One subsystem of Chlorella Ohadii GEM (fayazsoleymani/c_ohadii_GEM), a genome-scale metabolic model of Chlorella ohadii: 6 reactions and 9 genes.
The model file names no subsystems; reactions are grouped by the subsystem or pathway that their identifiers have in BiGG, VMH, KEGG or MetaCyc, so a group may be only a fragment of its pathway.

- (E)-4-hydroxy-3-methylbut-2-en-1-yl diphosphate [cytoplasm] + 2 H+ [cytoplasm] + 2 Reduced-ferredoxins [cytoplasm] + 3.35606e-05 prot_KAI7839639.1 [0] -> H2O [cytoplasm] + prenyl diphosphate [cytoplasm] + 2 Oxidized-ferredoxins [cytoplasm]. dimethylallyl-diphosphate:NAD(P)+ oxidoreductase (EC 1.17.7.4), encoded by KAI7835626.1. KEGG R08210.
- all-trans neurosporene [chloroplast] -> pmet_RXN-8040 [0]. neurosporene epsilon cyclase (EC 5.5.1.18), encoded by KAI7843885.1 or KAI7843886.1. KEGG R06960.
- ATP [cytoplasm] + D-myo-inositol (1,3,4)-trisphosphate [cytoplasm] + 3.12507e-05 prot_KAI7845135.1 [0] -> D-myo-inositol (1,3,4,5)-tetrakisphosphate [cytoplasm] + H+ [cytoplasm] + ADP [cytoplasm]. Ins(1,3,4)P3 5-kinase;inositol 1,3,4-triphosphate 5 kinase;myo-inositol polyphosphate kinase (EC 2.7.1.159), encoded by KAI7837952.1. KEGG R03428.
- 6-(hydroxymethyl)-7,8-dihydropterin + ATP -> (7,8-dihydropterin-6-yl)methyl diphosphate + H+ + AMP in the mitochondrion. ATP:2-amino-4-hydroxy-6-hydroxymethyl-7,8-dihydropteridine 6-diphosphotransferase;2-amino-4-hydroxy-6-hydroxymethyldihydropteridine pyrophosphokinase;2-amino-4-hydroxy-6-hydroxymethyldihydropteridine diphosphokinase;6-hydroxymethyl-7,8-dihydropterin pyrophosphokinase (EC 2.7.6.3), encoded by KAI7839512.1. KEGG R03503.
- D-erythro-7,8-dihydroneopterin [mitochondrion] -> pmet_H2NEOPTERINALDOL-RXN [0]. dihydroneopterin aldolase;7,8-dihydroneopterin aldolase (EC 4.1.2.25), encoded by KAI7836408.1 and KAI7839512.1. KEGG R03504.
- (S)-2-aceto-2-hydroxybutanoate [cytoplasm] -> pmet_RXN-14106 [0]. 2-aceto-2-hydroxy-butanoate (EC 5.4.99.3), encoded by KAI7837624.1 or KAI7837625.1 or KAI7837626.1. KEGG R05069.

Genes: KAI7835626.1, KAI7843885.1, KAI7843886.1, KAI7837952.1, KAI7839512.1, KAI7836408.1, KAI7837624.1, KAI7837625.1, KAI7837626.1

Subsystem: 1D-myo-inositol hexakisphosphate biosynthesis V (from Ins(1,3,4)P3)